Clusters of the STRING functional association network
Organism: Carnobacterium divergens
Each line gives the genes, then the name.

rpsF, rpsNB, rplK, rplA, rplL, rpsL, rpsG, fusA, rpsJ, rplC, rplD, rplW, rplB, rpsS, rplV, rpsC, rplP, rpmC, rpsQ, rplNA, rplX, rplE, rpsH, rplF, rplR, rpsE, rpmD, rplO, rpsM, rpsK, rplQ, rplM, rpsI, rpsO, rpsP, rpsB, rpsD -> Ribosome
yktA, suhB, citB, citZ, icd -> Tricarboxylic acid cycle, and Polyol catabolic process
rpsF, rpsNB, rpsL, rpsG, rpsJ, rplC, rplD, rplW, rplB, rpsS, rplV, rpsC, rplP, rpmC, rpsQ, rplNA, rplX, rplE, rpsH, rplF, rplR, rpsE, rpmD, rplO, rpsM, rpsK, rplQ, rpsO, rpsP, rpsB, rpsD -> Ribosome
gcvH, yidA, ywfO, lipL, acoA, acoB, SBO17292.1, pdhA, pdhB, pdhC, pdhD, lplJ -> Mixed, incl. Citrate cycle (TCA cycle), and Lipoic acid metabolism
gcvH, lipL, pdhA, pdhB, pdhC, pdhD, lplJ -> Citrate cycle (TCA cycle), and Lipoic acid metabolism
rpsF, rpsNB, rpsL, rpsG, rpsJ, rplD, rpsS, rpsC, rpsQ, rpsE, rpsM, rpsK, rpsO, rpsP, rpsB, rpsD -> Small ribosomal subunit, and Ribosome
yidA, ywfO, acoA, acoB, SBO17292.1 -> Mixed, incl. Dehydrogenase, E1 component, and Putative sugar-binding domain
rpsJ, rplD, rpsS, rpsC, rpsQ, rpsE, rpsM, rpsO, rpsB, rpsD -> Mixed, incl. Small ribosomal subunit, and mRNA binding
deoC, gapA, pgk, tpiA, gpmI, eno, tal, pdxK, rpiA, gpmA, pdxT, pdxS, yqeC, gntK, yojA, drm, SBO16607.1, pgi, fba, pfkA, pyk, deoC-2, tkt, zwf, gndA, prs-2 -> Pentose phosphate pathway, and Glycolysis
deoC, gapA, pgk, tpiA, gpmI, eno, tal, pdxK, rpiA, gpmA, pdxT, pdxS, drm, pgi, fba, pfkA, pyk, deoC-2, tkt, prs-2 -> Glycolysis, and Pentose phosphate pathway
deoC, gapA, pgk, tpiA, gpmI, eno, tal, gpmA, drm, pgi, fba, pfkA, pyk, deoC-2, tkt -> Glycolysis, and Aldehyde-lyase activity
gapA, pgk, tpiA, eno, tal, pgi, fba, pfkA, pyk, tkt -> Glycolysis, and Transketolase or transaldolase activity
tal, pgi, fba, pfkA, tkt -> Transketolase or transaldolase activity, and Glycolytic process
gapA, pgk, tpiA, eno, pyk -> Glycolysis
pdxK, rpiA, pdxT, pdxS, prs-2 -> Vitamin B6 metabolism, and Ribose phosphate diphosphokinase activity
yqeC, gntK, yojA, SBO16607.1, zwf, gndA -> NADPH regeneration, and Carbohydrate kinase, FGGY
SBO16116.1, SBO16117.1, luxS, yrrT, mccB, mccA, asnA, yclM, patB, ilvE, ansA, proA, proB, gshAB, gadB, gdhA, proC, asd, dapA, arcT-2, lysA, dapB, aspB, glnA, dapG, asnB, thrB, thrC, hom, dapX, mtnN, dapF, dapH, cysK, arcT -> Aspartate family amino acid metabolic process, and Cysteine and methionine metabolism
asnA, yclM, ilvE, ansA, proA, proB, gshAB, gadB, gdhA, proC, asd, dapA, arcT-2, lysA, dapB, aspB, glnA, dapG, asnB, thrB, thrC, hom, dapX, dapF, dapH, arcT -> Aspartate family amino acid metabolic process, and Proline biosynthesis
asnA, yclM, ansA, asd, dapA, arcT-2, lysA, dapB, aspB, dapG, asnB, thrB, thrC, hom, dapX, dapF, dapH, arcT -> Lysine biosynthesis, and Asparagine metabolic process
yclM, asd, dapA, arcT-2, lysA, dapB, dapG, thrB, thrC, hom, dapF, dapH, arcT -> Lysine biosynthesis, and Threonine biosynthesis
dapA, lysA, dapB, dapF, dapH -> Lysine biosynthesis
yclM, asd, dapG, thrB, thrC, hom -> Threonine metabolic process
ilvE, gshAB, gadB, gdhA, glnA -> Glutamine synthetase/guanido kinase, catalytic domain, and Aminotransferase class IV
luxS, yrrT, mccB, mccA, patB, mtnN, cysK -> Mixed, incl. Cysteine metabolic process, and Quorum sensing
aroE, aroF, aroB, aroF-2, tyrA, aroA, aroK, pheA, SBO16756.1, maa-2, yyaH, tyrA-2, lysR-2, SBO17268.1, ydiB, yfkL, aroC, ydiM, SBO17273.1, SBO17274.1 -> Aromatic amino acid family biosynthetic process, and Sugar transporter, conserved site
aroE, aroF, aroB, aroF-2, tyrA, aroA, aroK, pheA, SBO16756.1, maa-2, yyaH, tyrA-2 -> Phenylalanine, tyrosine and tryptophan biosynthesis, and Maltose acetyltransferase
aroE, aroB, aroF-2, aroA, aroK -> Aromatic amino acid biosynthesis
lysR-2, SBO17268.1, ydiB, yfkL, aroC, ydiM -> Sugar transporter, conserved site, and Aromatic amino acid biosynthesis
SBO16231.1, SBO16232.1, cspC, serC, pdxB, SBO16237.1, SBO16238.1 -> Mixed, incl. L-serine biosynthetic process, and Cold shock, CspA
SBO16876.1, xerC, SBO16887.1, SBO16888.1, SBO16889.1, glnR, ynbB, hflX, miaA, glpQ, yoeD -> Mixed, incl. YibE/F-like, and Integrase activity
SBO16876.1, xerC, SBO16887.1, SBO16888.1, SBO16889.1, yoeD -> Mixed, incl. YibE/F-like, and Integrase activity
glnR, ynbB, hflX, miaA, glpQ -> Mixed, incl. Glycerophosphodiester phosphodiesterase domain, and MerR-type HTH domain
rpsF, rpsNB, rpsL, rpsG, rpsK, rpsP -> Mixed, incl. Small ribosomal subunit, and Translation elongation factor EF1B/ribosomal protein S6
menA, SBO17127.1, SBO17130.1, SBO17131.1, SBO17132.1, SBO17133.1, SBO17134.1, SBO17135.1, SBO17136.1, SBO17137.1, SBO17138.1, SBO17139.1, SBO17140.1, SBO17141.1, SBO17142.1, SBO17144.1, fat, fabI, acpA, fabZ, fabF, fabG-2, fabD, fabK, acpA-2, fabH, marR, yvaG, SBO18310.1, SBO18405.1, yhaQ, dltD, dltC, dltB, dltA, SBO18411.1, SBO18413.1, menE, menB, yuxO, menC, menH, menD, menF -> Mixed, incl. Fatty acid biosynthesis, and Phosphopantetheine attachment site
SBO17127.1, SBO17130.1, SBO17131.1, SBO17132.1, SBO17133.1, SBO17134.1, SBO17135.1, SBO17136.1, SBO17137.1, SBO17138.1, SBO17139.1, SBO17140.1, SBO17141.1, SBO17142.1, SBO17144.1, fat, fabI, acpA, fabZ, fabF, fabG-2, fabD, fabK, acpA-2, fabH, marR, yvaG, SBO18310.1, SBO18405.1, yhaQ, dltD, dltC, dltB, dltA, SBO18411.1, SBO18413.1 -> Mixed, incl. Fatty acid biosynthesis, and Phosphopantetheine attachment site
SBO17127.1, SBO17130.1, SBO17131.1, SBO17132.1, SBO17133.1, SBO17134.1, SBO17135.1, SBO17136.1, SBO17137.1, SBO17138.1, SBO17139.1, SBO17140.1, SBO17141.1, SBO17142.1, SBO17144.1, fat, fabI, acpA, fabZ, fabF, fabG-2, fabD, fabK, acpA-2, fabH, marR, yvaG, SBO18310.1 -> Mixed, incl. Fatty acid biosynthesis, and Phosphopantetheine attachment site
SBO17130.1, SBO17131.1, SBO17132.1, SBO17133.1, SBO17134.1, SBO17135.1, SBO17139.1, SBO17144.1, fabI, acpA, fabZ, fabF, fabG-2, fabD, acpA-2, fabH, yvaG, SBO18310.1 -> Fatty acid synthase activity, and Phosphopantetheine attachment site
SBO17130.1, SBO17131.1, SBO17132.1, SBO17133.1, SBO17134.1, SBO17135.1, SBO17139.1, SBO17144.1, acpA, acpA-2 -> Phosphopantetheine attachment site, and Acyl transferase domain
SBO17131.1, SBO17133.1, SBO17134.1, SBO17135.1, SBO17139.1 -> Condensation domain, and Phosphopantetheine binding
fabZ, fabF, fabG-2, fabD, fabH -> Fatty acid synthase activity
